One subsystem of AGORA2 Streptococcus intermedius ATCC 27335, a genome-scale metabolic model of Streptococcus intermedius ATCC 27335, version 2.01: 20 reactions and 28 genes.

- 5 Methyltetrahydropteroyltri L glutamate + S-Adenosyl-L-homocysteine + H+ <=> S-Adenosyl-L-methionine + Tetrahydropteroyltri L glutamate in the cytosol. Methyltransferase (EC 2.1.1.-), encoded by HMPREF1654_RS03910 or HMPREF1654_RS03830.
- 3 S-Adenosyl-L-methionine <=> 3 5-Methylthioadenosine + 4 H+ + Nicotianamine in the cytosol. S-adenosyl-L-methionine:S-adenosyl-L-methionine 3-amino-3-carboxypropyltransferase, encoded by HMPREF1654_RS00690.
- S-Adenosyl-L-homocysteine + H2O <=> Adenosine + L-homocysteine in the cytosol. Adenosylhomocysteinase (EC 3.3.1.1), encoded by DQN42_RS07285 [WP_003074458.1] or DQN42_RS08495 [WP_003075964.1].
- L-homocysteine + L-serine => L-cystathionine + H2O in the cytosol. Cystathionine Beta-Synthase (EC 4.2.1.22), encoded by 1316583.3.131_5.peg.
- L-cysteine + O-Succinyl-L-homoserine <=> L-cystathionine + H+ + Succinate in the cytosol. O-succinylhomoserine lyase reversible (EC 4.2.99.9), encoded by HMPREF1654_RS00905 or DQN42_RS09790 [WP_003078200.1].
- H2O + O-Succinyl-L-homoserine <=> 2-Oxobutanoate + H+ + Ammonium + Succinate in the cytosol. O-succinylhomoserine lyase (elimination), reversible (EC 4.2.99.9), encoded by HMPREF1654_RS00905 or DQN42_RS09790 [WP_003078200.1].
- 5 Methyltetrahydropteroyltri L glutamate + L-homocysteine => L-methionine + Tetrahydropteroyltri L glutamate in the cytosol. 5 methyltetrahydropteroyltriglutamate homocysteine S methyltransferase (EC 2.1.1.14), encoded by 1316583.3.780_18.peg.
- ATP + H2O + L-methionine => S-Adenosyl-L-methionine + phosphate + Diphosphate in the cytosol. Methionine Adenosyltransferase (EC 2.5.1.6), encoded by HMPREF1654_RS05970.
- L-Methionine Sulfoxide + Reduced thioredoxin <=> H2O + L-methionine + Oxidized thioredoxin in the cytosol. L-methionine-S-oxide reductase, reversible (EC 1.8.4.13, 1.8.4.14), encoded by HMPREF1654_RS06315 or HMPREF1654_RS03745.
- O-Acetyl-L-serine + Reduced thioredoxin + thiosulfate(2-) <=> Acetate + L-cysteine + H+ + Sulfite + Oxidized thioredoxin in the cytosol. cysteine synthase (Thiosulfate) (EC 2.5.1.47), encoded by HMPREF1654_RS00690.
- L-cysteine + H2O => Hydrogen sulfide + Ammonium + Pyruvate in the cytosol. Cysteine Desulfhydrase (EC 4.4.1.1), encoded by HMPREF1654_RS05695 or HMPREF1654_RS04970 or DQN42_RS05425 [WP_003072489.1].
- O-Acetyl-L-serine + Hydrogen sulfide => Acetate + L-cysteine + H+ in the cytosol. cysteine synthase (EC 2.5.1.47), encoded by 1316583.3.131_5.peg.
- O-Acetyl-L-homoserine + L-cysteine => Acetate + L-cystathionine + H+ in the cytosol. O-Acetyl-L-homoserine succinate-lyase (adding cysteine) (EC 2.5.1.48), encoded by 1316583.3.174.peg or 1316583.3.175.peg.
- 3-Sulfolactate <=> H+ + Pyruvate + Sulfite in the cytosol. 3-sulfolactate bisulfite-lyase, encoded by gloA [WP_003076252.1] or HMPREF1654_RS05520.
- S-Adenosyl-L-homocysteine + H2O <=> Adenine + S-Ribosyl-L-homocysteine in the cytosol. S-adenosylhomocysteine nucleosidase reversible (EC 3.2.2.9), encoded by HMPREF1654_RS01180 and HMPREF1654_RS01180.
- S-Ribosyl-L-homocysteine => 4,5-dihydroxy-2,3-pentanedione + L-homocysteine in the cytosol. S-ribosylhomocysteine cleavage enzyme (EC 4.4.1.21), encoded by HMPREF1654_RS00555.
- L-homoserine + Succinyl-CoA => CoA + O-Succinyl-L-homoserine in the cytosol. homoserine O-succinyltransferase (EC 2.3.1.46), encoded by 1316583.3.975.peg.
- 3-Mercaptolactate + NAD+ <=> H+ + 3-mercaptopyruvate + NADH in the cytosol. 3-Mercaptolactate:NAD+ Oxidoreductase (EC 1.1.1.27), encoded by DQN42_RS04740 [WP_003072763.1] or HMPREF1654_RS06370.
- Acetyl-CoA + L-serine => O-Acetyl-L-serine + CoA in the cytosol. Serine acetyltransferase (EC 2.3.1.30), encoded by 1316583.3.1351_3.peg or 1316583.3.1495_1.peg.
- L-serine => Ammonium + Pyruvate in the cytosol. L-Serine Ammonia-Lyase Ec:4.3.1.17, encoded by HMPREF1654_RS08130 and HMPREF1654_RS08125.

Genes: HMPREF1654_RS03910, HMPREF1654_RS03830, DQN42_RS07285, DQN42_RS08495, HMPREF1654_RS01180, HMPREF1654_RS00690, HMPREF1654_RS05695, HMPREF1654_RS04970, DQN42_RS05425, 1316583.3.131_5.peg, 1316583.3.975.peg, DQN42_RS04740, HMPREF1654_RS06370, HMPREF1654_RS05970, 1316583.3.174.peg, 1316583.3.175.peg, HMPREF1654_RS06315, HMPREF1654_RS03745, 1316583.3.780_18.peg, HMPREF1654_RS00555, 1316583.3.1351_3.peg, 1316583.3.1495_1.peg, HMPREF1654_RS00905, DQN42_RS09790, gloA, HMPREF1654_RS05520, HMPREF1654_RS08130, HMPREF1654_RS08125

Subsystem: Methionine and cysteine metabolism